MapMan bin: RNA biosynthesis > RNA polymerase III-dependent transcription > TFIIIe transcription factor complex
Species: Solanum tuberosum
Database: MapMan bin assignment (PLAZA 5.0)
Identifier: 15.4.5
Parent bin: RNA biosynthesis > RNA polymerase III-dependent transcription
Child terms with annotated genes: RNA biosynthesis > RNA polymerase III-dependent transcription > TFIIIe transcription factor complex > component RPC34 (2); RNA biosynthesis > RNA polymerase III-dependent transcription > TFIIIe transcription factor complex > component RPC31 (2)

RNA biosynthesis > RNA polymerase III-dependent transcription > TFIIIe transcription factor complex > component RPC34 (2):
- LOC107062820 (DNA-directed RNA polymerase III subunit RPC6-like)
- LOC102589765 (DNA-directed RNA polymerase III subunit rpc6)

RNA biosynthesis > RNA polymerase III-dependent transcription > TFIIIe transcription factor complex > component RPC31 (2):
- LOC102583740 (DNA-directed RNA polymerase III subunit RPC7-like)
- LOC102601956 (glutamic acid-rich protein-like)
